EMBL GEMs Streptomyces thermovulgaris NRRL B 12375: Membrane Metabolism
Organism: Streptomyces thermovulgaris NRRL B 12375
10 reactions and 4 genes.
The model file names no subsystems; reactions are grouped by the subsystem or pathway that their identifiers have in BiGG, VMH, KEGG or MetaCyc, so a group may be only a fragment of its pathway.

1. FASm220
   3 H+ + (S)-Methylmalonyl-CoA + 2 NADPH + Arachidic acid => CO2 + CoA + H2O + 2 NADP+ + Methyl behenic acid  (cytosol)
   Genes: WP_086791295.1

2. FASm240
   3 H+ + (S)-Methylmalonyl-CoA + 2 NADPH + Methyl behenic acid => CO2 + CoA + H2O + 2 NADP+ + Dimethyl lignoceric acid  (cytosol)
   Genes: WP_086791295.1

3. FASm260
   3 H+ + (S)-Methylmalonyl-CoA + 2 NADPH + Dimethyl lignoceric acid => CO2 + CoA + H2O + 2 NADP+ + Tri-methyl hexacosanoate  (cytosol)
   Genes: WP_086791295.1

4. FASm280
   3 H+ + (S)-Methylmalonyl-CoA + 2 NADPH + Tri-methyl hexacosanoate => CO2 + CoA + H2O + 2 NADP+ + Tetra-methyl octacosanoate  (cytosol)
   Genes: WP_086791295.1

5. PDIMAS
   2 H+ + 2 Tetra-methyl octacosanoate + Phthiocerol A => 2 H2O + Phthiocerol dimycocerosate A (Mtb)  (cytosol)

6. GGLUCT2
   5 L Glutamyl L alanine => L-Alanine + 5-Oxoproline  (cytosol)

7. PREPTHS
   14 H+ + 2 Malonyl-CoA + 2 (S)-Methylmalonyl-CoA + 10 NADPH + Eicosanoyl-ACP (n-C20:0) => 2 CO2 + 4 CoA + 5 H2O + 10 NADP+ + Phthiocerol precursor bound ACP  (cytosol)
   Genes: WP_067396163.1 and WP_086791295.1 and WP_086792465.1

8. PREPHACPH
   H2O + Phthiocerol precursor bound ACP => Acyl carrier protein + H+ + Phthiocerol precursor  (cytosol)
   Genes: WP_086792199.1

9. PHTHDLS
   H+ + Phthiocerol precursor => CO2 + Phthiodolone  (cytosol)

10. PHTHS
   S-Adenosyl-L-methionine + NADPH + Phthiodolone => S-Adenosyl-L-homocysteine + NADP+ + Phthiocerol A  (cytosol)

Genes: WP_086791295.1, WP_086792199.1, WP_067396163.1, WP_086792465.1